L-valine biosynthesis in Pseudopedobacter saltans DSM 12145

Class: Amino-acid biosynthesis. Proteins placed by automatic annotation (unreviewed entries).

Sub-pathway: L-valine from pyruvate
Step 1 of 4: acetolactate synthase (EC 2.2.1.6). Genes: Pedsa_2350 (F0SDB2), Pedsa_2351 (F0SDB3)
  2 pyruvate + H(+) = (2S)-2-acetolactate + CO2 [RHEA:25249]
Step 2 of 4: ketol-acid reductoisomerase (NADP(+)) (EC 1.1.1.86); ketol-acid reductoisomerase [NAD(P)(+)] (EC 1.1.1.383). Genes: ilvC (Pedsa_2353, F0SDB5)
  (2R)-2,3-dihydroxy-3-methylbutanoate + NADP(+) = (2S)-2-acetolactate + NADPH + H(+) [RHEA:22068]
  (2R,3R)-2,3-dihydroxy-3-methylpentanoate + NADP(+) = (S)-2-ethyl-2-hydroxy-3-oxobutanoate + NADPH + H(+) [RHEA:13493]
Step 3 of 4: dihydroxy-acid dehydratase (EC 4.2.1.9). Genes: ilvD (Pedsa_2349, F0SDB1)
  (2R)-2,3-dihydroxy-3-methylbutanoate = 3-methyl-2-oxobutanoate + H2O [RHEA:24809]
  (2R,3R)-2,3-dihydroxy-3-methylpentanoate = (S)-3-methyl-2-oxopentanoate + H2O [RHEA:27694]
Step 4 of 4: branched-chain-amino-acid transaminase (EC 2.6.1.42). Genes: ilvE (Pedsa_2348, F0SDB0), Pedsa_3571 (F0SF32)
  L-isoleucine + 2-oxoglutarate = (S)-3-methyl-2-oxopentanoate + L-glutamate [RHEA:24801]
  L-leucine + 2-oxoglutarate = 4-methyl-2-oxopentanoate + L-glutamate [RHEA:18321]
  L-valine + 2-oxoglutarate = 3-methyl-2-oxobutanoate + L-glutamate [RHEA:24813]
